EMBL GEMs Ferrimonas kyonanensis DSM 18153: Fatty Acid Degradation
Organism: Ferrimonas kyonanensis DSM 18153
3 reactions and 4 genes.
The model file names no subsystems; reactions are grouped by the subsystem or pathway that their identifiers have in BiGG, VMH, KEGG or MetaCyc, so a group may be only a fragment of its pathway.

- Crotonoyl-CoA + H+ + NADH → Butanoyl-CoA + NAD+ in the cytosol. Acyl-CoA dehydrogenase (butanoyl-CoA) (EC 1.3.99.2), encoded by WP_028112016.1 or WP_028114855.1.
- H+ + Trans-Hex-2-enoyl-CoA + NADH → Hexanoyl-CoA (n-C6:0CoA) + NAD+ in the cytosol. Acyl-CoA dehydrogenase (hexanoyl-CoA) (EC 1.3.1.44), encoded by WP_028112016.1 or WP_028112385.1 or WP_028114855.1.
- ATP + CoA + Tetradecanoate (n-C14:0) → AMP + Diphosphate + Tetradecanoyl-CoA (n-C14:0CoA) in the cytosol. Fatty acid  CoA ligase  tetradecanoate, encoded by WP_028112745.1.

Genes: WP_028112016.1, WP_028114855.1, WP_028112385.1, WP_028112745.1